A KEGG organism pathway
Organism: Microcaldota archaeon (Prokaryotes > Archaea > Microcaldota > unclassified Microcaldota)
Derived from the reference map by orthology, which does not show that the pathway is active here.
Only part of this genome's gene assignments is listed here.

Reactions:
- O-Phospho-L-homoserine => L-Threonine. O-Phospho-L-homoserine + H2O <=> L-Threonine + Orthophosphate (R01466, EC 4.2.3.1). Catalysed by threonine synthase: ARM1_0819.

Name of this pathway: Glycine, serine and threonine metabolism - Microcaldota archaeon
KEGG pathway marv00260
Class: Metabolism > Amino acid metabolism

Serine is derived from 3-phospho-D-glycerate, an intermediate of glycolysis, and glycine is derived from serine. Threonine is an essential amino acid, which animals cannot synthesize. In bacteria and plants, threonine is derived from aspartate.
